One subsystem of AGORA2 Bacillus pseudofirmus OF4, a genome-scale metabolic model of Bacillus pseudofirmus OF4, version 2.01: 10 reactions and 12 genes.

- 5-amino-1-(5-phospho-D-ribosyl)imidazole-4-carboxylate + H+ → 5-amino-1-(5-phospho-D-ribosyl)imidazole + CO2 in the cytosol. 5aizc decarboxylase (EC 4.1.1.21), encoded by (g.1270.peg.260 and g.1270.peg.497) or g.1270.peg.497 or g.1270.peg.260.
- Adenosine + H2O → Adenine + D-ribose in the cytosol. adenosine hydrolase (EC 3.2.2.8), encoded by g.1270.peg.762 or g.1270.peg.3006.
- 2-deoxyadenosine + phosphate ⇌ 2-Deoxy-D-ribose 1-phosphate + Adenine in the cytosol. Purine-Nucleoside Phosphorylase (Deoxyadenosine) (EC 2.4.2.1), encoded by g.1270.peg.2649 or g.1270.peg.2099.
- Deoxyguanosine + phosphate ⇌ 2-Deoxy-D-ribose 1-phosphate + Guanine in the cytosol. Purine-Nucleoside Phosphorylase (Deoxyguanosine) (EC 2.4.2.1, 2.4.2.4), encoded by g.1270.peg.2649 or g.1270.peg.2099.
- Deoxyinosine + phosphate ⇌ 2-Deoxy-D-ribose 1-phosphate + Hypoxanthine in the cytosol. Purine-Nucleoside Phosphorylase (Deoxyinosine) (EC 2.4.2.1, 2.4.2.4), encoded by g.1270.peg.2099 or g.1270.peg.2649.
- Inosine + phosphate ⇌ Hypoxanthine + alpha-D-Ribose 1-phosphate in the cytosol. Purine-Nucleoside Phosphorylase (Inosine) (EC 2.4.2.1, 2.4.2.15), encoded by g.1270.peg.2099 or g.1270.peg.2649.
- Guanosine + phosphate ⇌ Guanine + alpha-D-Ribose 1-phosphate in the cytosol. Purine-Nucleoside Phosphorylase (Guanosine) (EC 2.4.2.1, 2.4.2.15), encoded by g.1270.peg.2099 or g.1270.peg.2649.
- H2O + IMP → Inosine + phosphate in the cytosol. 5-Nucleotidase (IMP) (EC 3.1.3.5, 3.1.3.99), encoded by g.1270.peg.907 or g.1270.peg.2065 or g.1270.peg.1461.
- 5-Phospho-alpha-D-ribose 1-diphosphate + Xanthine → Diphosphate + Xanthosine 5-phosphate in the cytosol. xanthine phosphoribosyltransferase (EC 2.4.2.22, 2.4.2.8), encoded by 398511.4.2851.peg.
- Diphosphate + Xanthosine 5-phosphate ⇌ 5-Phospho-alpha-D-ribose 1-diphosphate + Xanthine in the cytosol. Xanthine phosphoribosyltransferase, reversible (EC 2.4.2.22, 2.4.2.8), encoded by g.1270.peg.712 or g.1270.peg.2168.

Genes: g.1270.peg.260, g.1270.peg.497, g.1270.peg.762, g.1270.peg.3006, g.1270.peg.907, g.1270.peg.2065, g.1270.peg.1461, g.1270.peg.2649, g.1270.peg.2099, 398511.4.2851.peg, g.1270.peg.712, g.1270.peg.2168

Subsystem: Purine catabolism